Organism: Utricularia gibba
Source: MapMan bin assignment (PLAZA 5.0)

EEF1 aminoacyl-tRNA binding factor activity (11):
unitig_0.g1038, unitig_0.g1039, unitig_0.g1041, unitig_0.g1043, unitig_22.g6179, unitig_26.g9286, unitig_37.g13099, unitig_578.g16126, unitig_749.g14337, unitig_8.g2986, unitig_899.g14908

EEF2 mRNA-translocation factor activity (12):
unitig_21.g20051 unitig_746.g26814 unitig_22.g5152 unitig_21.g20760 unitig_578.g16320 unitig_578.g16050 unitig_748.g6990 unitig_37.g12682 unitig_748.g8133 unitig_8.g5018 unitig_578.g16319 unitig_19.g30010

EEF5 poly-P/G factor activity (4):
unitig_22.g5553, unitig_27.g24734, unitig_8.g3887, unitig_8.g3962

MapMan bin: Protein biosynthesis > translation elongation
Identifier: 17.5
Parent bin: Protein biosynthesis
Child terms with annotated genes: Protein biosynthesis > translation elongation > eEF1 aminoacyl-tRNA binding factor activity (11); Protein biosynthesis > translation elongation > eEF2 mRNA-translocation factor activity (12); Protein biosynthesis > translation elongation > eEF5 poly-P/G elongation factor activity (4)
